Pathway: Phenylalanine, tyrosine and tryptophan biosynthesis - Cryptomeria japonica (Japanese cedar)
KEGG pathway cjf00400
Organism: Cryptomeria japonica (Japanese cedar) (Eukaryotes > Plants > other Seed plants > Cypress family)
Derived from the reference map by orthology, which does not show that the pathway is active here.
Class: Metabolism > Amino acid metabolism

Shikimate pathway, phosphoenolpyruvate + erythrose-4P => chorismate (module M00022, complete in this genome):
1. Phosphoenolpyruvate + D-Erythrose 4-phosphate => 2-Dehydro-3-deoxy-D-arabino-heptonate 7-phosphate. Reaction R01826. No gene is listed for this step.
2. 2-Dehydro-3-deoxy-D-arabino-heptonate 7-phosphate => 3-Dehydroquinate. 2-Dehydro-3-deoxy-D-arabino-heptonate 7-phosphate <=> 3-Dehydroquinate + Orthophosphate (R03083, EC 4.2.3.4). Catalysed by 3-dehydroquinate synthase: 131034832.
3. 3-Dehydroquinate <=> 3-Dehydroshikimate. 3-Dehydroquinate <=> 3-Dehydroshikimate + H2O (R03084, EC 4.2.1.10). Catalysed by 3-dehydroquinate dehydratase / shikimate dehydrogenase: 131066896.
4. 3-Dehydroshikimate <=> Shikimate. Shikimate + NADP+ <=> 3-Dehydroshikimate + NADPH + H+ (R02413, EC 1.1.1.25). Catalysed by 3-dehydroquinate dehydratase / shikimate dehydrogenase: 131066896.
5. Shikimate => Shikimate 3-phosphate. Reaction R02412. No gene is listed for this step.
6. Shikimate 3-phosphate <=> 5-O-(1-Carboxyvinyl)-3-phosphoshikimate. Phosphoenolpyruvate + Shikimate 3-phosphate <=> Orthophosphate + 5-O-(1-Carboxyvinyl)-3-phosphoshikimate (R03460, EC 2.5.1.19). Catalysed by 3-phosphoshikimate 1-carboxyvinyltransferase: 131043615.
7. 5-O-(1-Carboxyvinyl)-3-phosphoshikimate => Chorismate. 5-O-(1-Carboxyvinyl)-3-phosphoshikimate <=> Chorismate + Orthophosphate (R01714, EC 4.2.3.5). Catalysed by chorismate synthase: 131046646.

Tryptophan biosynthesis, chorismate => tryptophan (module M00023, complete in this genome):
1. Chorismate => Anthranilate. Chorismate + Ammonia <=> Anthranilate + Pyruvate + H2O (R00985, EC 4.1.3.27). Catalysed by anthranilate synthase component I: 131072832; anthranilate synthase component II: 131075679. Alternatively: Chorismate + L-Glutamine <=> Anthranilate + Pyruvate + L-Glutamate (R00986, EC 4.1.3.27). Catalysed by anthranilate synthase component I: 131072832; anthranilate synthase component II: 131075679.
2. Anthranilate <=> N-(5-Phospho-D-ribosyl)anthranilate. Reaction R01073. No gene is listed for this step.
3. N-(5-Phospho-D-ribosyl)anthranilate <=> 1-(2-Carboxyphenylamino)-1-deoxy-D-ribulose 5-phosphate (R03509, EC 5.3.1.24). Catalysed by phosphoribosylanthranilate isomerase: 131063220.
4. 1-(2-Carboxyphenylamino)-1-deoxy-D-ribulose 5-phosphate <=> Indoleglycerol phosphate. 1-(2-Carboxyphenylamino)-1-deoxy-D-ribulose 5-phosphate <=> Indoleglycerol phosphate + CO2 + H2O (R03508, EC 4.1.1.48). Catalysed by indole-3-glycerol phosphate synthase: 131068041.
5. Indoleglycerol phosphate <=> L-Tryptophan. L-Serine + Indoleglycerol phosphate <=> L-Tryptophan + D-Glyceraldehyde 3-phosphate + H2O (R02722, EC 4.2.1.20). Catalysed by tryptophan synthase alpha chain: 131039425; tryptophan synthase beta chain: 131069780.

Tyrosine biosynthesis, chorismate => arogenate => tyrosine (module M00040, complete in this genome):
1. Chorismate <=> Prephenate (R01715, EC 5.4.99.5). Catalysed by chorismate mutase: 131044724.
2. Prephenate => L-Arogenate. Oxaloacetate + L-Arogenate <=> L-Aspartate + Prephenate (R01731, EC 2.6.1.78). Catalysed by bifunctional aspartate aminotransferase and glutamate/aspartate-prephenate aminotransferase: 131071892.
3. L-Arogenate => L-Tyrosine. L-Arogenate + NADP+ <=> L-Tyrosine + CO2 + NADPH + H+ (R00733, EC 1.3.1.78). Catalysed by arogenate dehydrogenase (NADP+), plant: 131049499, 131065394, 131073889.

Further reactions:
* Phenylpyruvate <=> L-Phenylalanine. L-Phenylalanine + 2-Oxoglutarate <=> Phenylpyruvate + L-Glutamate (R00694, EC 2.6.1.1, 2.6.1.9). Catalysed by aspartate aminotransferase, chloroplastic: 131043908; histidinol-phosphate aminotransferase: 131042126; aspartate aminotransferase, cytoplasmic: 131079683; aspartate aminotransferase, mitochondrial: 131047955; bifunctional aspartate aminotransferase and glutamate/aspartate-prephenate aminotransferase: 131071892.
* 3-(4-Hydroxyphenyl)pyruvate <=> L-Tyrosine. L-Tyrosine + 2-Oxoglutarate <=> 3-(4-Hydroxyphenyl)pyruvate + L-Glutamate (R00734, EC 2.6.1.1, 2.6.1.9). Catalysed by aspartate aminotransferase, chloroplastic: 131043908; histidinol-phosphate aminotransferase: 131042126; aspartate aminotransferase, cytoplasmic: 131079683; aspartate aminotransferase, mitochondrial: 131047955; bifunctional aspartate aminotransferase and glutamate/aspartate-prephenate aminotransferase: 131071892.
* Prephenate => L-Arogenate. L-Arogenate + 2-Oxoglutarate <=> Prephenate + L-Glutamate (R07276, EC 2.6.1.79). Catalysed by bifunctional aspartate aminotransferase and glutamate/aspartate-prephenate aminotransferase: 131071892.
* Indoleglycerol phosphate <=> Indole. Indoleglycerol phosphate <=> Indole + D-Glyceraldehyde 3-phosphate (R02340, EC 4.2.1.20). Catalysed by tryptophan synthase alpha chain: 131039425; tryptophan synthase beta chain: 131069780.
* Indole => L-Tryptophan. L-Serine + Indole <=> L-Tryptophan + H2O (R00674, EC 4.2.1.20). Catalysed by tryptophan synthase alpha chain: 131039425; tryptophan synthase beta chain: 131069780.

Modules complete in this genome:
* Shikimate pathway, phosphoenolpyruvate + erythrose-4P => chorismate (M00022)
* Tryptophan biosynthesis, chorismate => tryptophan (M00023)
* Tyrosine biosynthesis, chorismate => arogenate => tyrosine (M00040)
